Starch and sucrose metabolism in Guopingia tenuis
Subsystem of 2763656.3 (emmamglass/ProbioticsAndWomensHealth), a genome-scale metabolic model of Guopingia tenuis. It holds 11 reactions and 15 genes.
The model file names no subsystems; reactions are grouped by the subsystem or pathway that their identifiers have in BiGG, VMH, KEGG or MetaCyc, so a group may be only a fragment of its pathway.
The model names genes by KEGG entries, such as cmiu:B1H56_05225. These are probably homologs, not this organism's own genes.

reaction | equation | compartment | EC | gene rule | PMID
rxn19776_c: Adenosine Diphosphate Glucose Pyrophosphorylase | Glucose-1-phosphate + ATP → ADPglucose + PPi | cytosol | 2.7.7.27 | cmiu:B1H56_05225 or cmiu:B1H56_05230 | -
rxn01967_c: beta-D-Glucose 1-phosphate 1,6-phosphomutase | beta-D-Glucose 1-phosphate ⇌ beta-D-Glucose 6-phosphate | cytosol | 5.4.2.6 | aarg:Aargi30884_05980 or cbei:LF65_01915 | -
rxn38824_c: UDP glucuronic epimerase | UDPglucuronate ⇌ UDPgalacturonate | cytosol | 5.1.3.6 | absi:A9CBEGH2_21840 | -
rxn30442_c: Alpha,Alpha-Trehalase (Vacuolar) | TRHL + H2O ⇌ 2 D-Glucose | cytosol | 3.2.1.28 | kqi:F1D05_00875 | -
rxn06403_c: D-Glucoside glucohydrolase | D-Glucoside + H2O ⇌ ROH + D-Glucose | cytosol | 3.2.1.21 | now:GBF35_11770 or noa:BKM31_32915 | -
rxn31426_c: 1,4-alpha-D-Glucan:orthophosphate alpha-D-glucosyltransferase | Amylose + Glucose-1-phosphate ⇌ Starch + Phosphate | cytosol | 2.4.1.1 | cmiu:B1H56_05210 or ols:Olsu_1483 | -
rxn32595_c: maltose glucohydrolase | Maltose + H2O ⇌ 2 ALPHA-D-GLUCOSE | cytosol | 3.2.1.20 | cmiu:B1H56_05205 | -
rxn28256_c: R06088 | H2O + Sucrose ⇌ FRUCTOSE + ALPHA-D-GLUCOSE | cytosol | 3.2.1.20, 3.2.1.26, 3.2.1.48 | cmiu:B1H56_05205 | -
rxn38344_c: Hexokinase | ATP + FRUCTOSE ⇌ ADP + H+ + 6-O-phosphonato-beta-D-fructofuranose | cytosol | 2.7.1.1, 2.7.1.4 | tmt:Tmath_1672 or cthm:CFE_0367 or tta:Theth_1446 | -
rxn33580_c: Cellobiose Glucohydrolase | CELB + H2O ⇌ 2 beta-D-Glucose | cytosol | 3.2.1.21 | now:GBF35_11770 or noa:BKM31_32915 | -
rxn15098_c: Cellobiose:Phosphate Alpha-D-Glucosyltransferase | Glucose-1-phosphate + beta-D-Glucose → beta-Cellobiose + Phosphate | cytosol | 2.4.1.20 | pkc:PKB_5472 | -